One subsystem of Chlorella Ohadii GEM (fayazsoleymani/c_ohadii_GEM), a genome-scale metabolic model of Chlorella ohadii: 3 reactions and 4 genes.

- acetyl-CoA + D-GLUCOSAMINE-6-P => CoA + N-ACETYL-D-GLUCOSAMINE-6-P + H+ in the cytoplasm. glucosamine-6-phosphate acetyltransferase;glucosamine 6-phosphate N-acetylase;glucosamine-6-phosphate N-acetyltransferase (EC 2.3.1.4), encoded by KAI7845197.1.
- D-glucopyranose-6-phosphate => beta-D-fructofuranose 6-phosphate in the cytoplasm. glucose-6-phosphate isomerase;phosphoglucose isomerase;phosphohexose isomerase;glucose 6-phosphate isomerase;Glucose-6-phosphate isomerase (EC 5.3.1.9), encoded by KAI7835527.1 and KAI7837397.1.
- UTP + H+ + N-acetyl-alpha-D-glucosamine 1-phosphate => diphosphate + UDP-N-acetyl-alpha-D-glucosamine in the cytoplasm. UDP-N-acetylglucosamine pyrophosphorylase;UDP-N-acetylglucosamine diphosphorylase;N-acetylglucosamine-1-phosphate uridyltransferase;N-acetylglucosamine-1-phosphate uridylyltransferase (EC 2.7.7.23), encoded by KAI7840151.1.

Subsystem: UDP-N-acetyl-D-glucosamine biosynthesis II